# Tyrosine metabolism - Peribacillus butanolivorans
KEGG pathway pbut00350
Organism: Peribacillus butanolivorans (Prokaryotes > Bacteria > Bacilli > Peribacillus)
Derived from the reference map by orthology, which does not show that the pathway is active here.
Class: Metabolism > Amino acid metabolism

Tyrosine degradation, tyrosine => homogentisate (module M00044, partly present)
1. L-Tyrosine => 3-(4-Hydroxyphenyl)pyruvate. L-Tyrosine + 2-Oxoglutarate <=> 3-(4-Hydroxyphenyl)pyruvate + L-Glutamate (R00734, EC 2.6.1.1, 2.6.1.9). Catalysed by aspartate aminotransferase: DTO10_02145; histidinol-phosphate aminotransferase: DTO10_02280, DTO10_17785. Alternatively: L-Tyrosine + H2O + Oxygen <=> 3-(4-Hydroxyphenyl)pyruvate + Ammonia + Hydrogen peroxide (R00729, EC 1.4.3.2). Catalysed by L-amino-acid oxidase: DTO10_07895.
2. 3-(4-Hydroxyphenyl)pyruvate => Homogentisate. 3-(4-Hydroxyphenyl)pyruvate + Oxygen <=> Homogentisate + CO2 (R02521, EC 1.13.11.27). Catalysed by 4-hydroxyphenylpyruvate dioxygenase: hppD (DTO10_18000).
3. Homogentisate => 4-Maleylacetoacetate. Homogentisate + Oxygen <=> 4-Maleylacetoacetate (R02519, EC 1.13.11.5). Catalysed by homogentisate 1,2-dioxygenase: DTO10_17985.
4. 4-Maleylacetoacetate => 4-Fumarylacetoacetate. Reaction R03181. No gene is listed for this step.
5. 4-Fumarylacetoacetate => Acetoacetate + Fumarate. Acetoacetate + Fumarate <=> 4-Fumarylacetoacetate + H2O (R01364, EC 3.7.1.2). Catalysed by fumarylacetoacetase: fahA (DTO10_17990).

Further reactions
  Tyramine => 4-Hydroxyphenylacetaldehyde. Tyramine + H2O + Oxygen <=> 4-Hydroxyphenylacetaldehyde + Ammonia + Hydrogen peroxide (R02382, EC 1.4.3.21). Catalysed by primary-amine oxidase: tynA (DTO10_07460).
  2,5-Dihydroxybenzoate => Maleylpyruvate. 2,5-Dihydroxybenzoate + Oxygen <=> Maleylpyruvate (R02656, EC 1.13.11.4). Catalysed by gentisate 1,2-dioxygenase: DTO10_18635.
  3-Fumarylpyruvate => Pyruvate + Fumarate. 3-Fumarylpyruvate + H2O <=> Fumarate + Pyruvate (R01085, EC 3.7.1.5). Catalysed by acylpyruvate hydrolase: DTO10_18625.
  Succinate semialdehyde => Succinate. Succinate semialdehyde + NAD+ + H2O <=> Succinate + NADH + H+ (R00713, EC 1.2.1.16). Catalysed by succinate-semialdehyde dehydrogenase / glutarate-semialdehyde dehydrogenase: DTO10_14385.
  Succinate semialdehyde => Succinate. Succinate semialdehyde + NADP+ + H2O <=> Succinate + NADPH + H+ (R00714, EC 1.2.1.16, 1.2.1.79). Catalysed by succinate-semialdehyde dehydrogenase / glutarate-semialdehyde dehydrogenase: DTO10_14385.
  Dopamine => 3,4-Dihydroxyphenylacetaldehyde. Dopamine + H2O + Oxygen <=> 3,4-Dihydroxyphenylacetaldehyde + Ammonia + Hydrogen peroxide (R04300, EC 1.4.3.21). Catalysed by primary-amine oxidase: tynA.
  3,4-Dihydroxyphenylethyleneglycol <=> 3,4-Dihydroxymandelaldehyde. 3,4-Dihydroxyphenylethyleneglycol + NAD+ <=> 3,4-Dihydroxymandelaldehyde + NADH + H+ (R04880, EC 1.1.1.1). Catalysed by alcohol dehydrogenase, propanol-preferring: DTO10_14060.
